Protein lipoylation via endogenous pathway in Colwellia psychrerythraea

Class: Protein modification. Proteins placed by automatic annotation (unreviewed entries).

Sub-pathway: protein N(6)-(lipoyl)lysine from octanoyl-[acyl-carrier-protein]
Step 1 of 2: lipoyl(octanoyl) transferase (EC 2.3.1.181). Genes: lipB (ND2E_1998, A0A099KV34)
  octanoyl-[ACP] + L-lysyl-[protein] = N(6)-octanoyl-L-lysyl-[protein] + holo-[ACP] + H(+) [RHEA:17665]
Step 2 of 2: lipoyl synthase (EC 2.8.1.8). Genes: lipA (ND2E_1997, A0A099KTH4)
  [[Fe-S] cluster scaffold protein carrying a second [4Fe-4S](2+) cluster] + N(6)-octanoyl-L-lysyl-[protein] + 2 oxidized [2Fe-2S]-[ferredoxin] + 2 S-adenosyl-L-methionine + 4 H(+) = [[Fe-S] cluster scaffold protein] + N(6)-[(R)-dihydrolipoyl]-L-lysyl-[protein] + 4 Fe(3+) + 2 hydrogen sulfide + 2 5'-deoxyadenosine + 2 L-methionine + 2 reduced [2Fe-2S]-[ferredoxin] [RHEA:16585]
